MapMan bin: Cell cycle organisation
Species: Gossypium hirsutum
Database: MapMan bin assignment (PLAZA 5.0)
Identifier: 13
Child terms with annotated genes: Cell cycle organisation > cell cycle control (319); Cell cycle organisation > DNA replication (193); Cell cycle organisation > mitosis and meiosis (353); Cell cycle organisation > cytokinesis (295); Cell cycle organisation > organellar DNA replication (54); Cell cycle organisation > organelle division (96); Cell cycle organisation > germline development (43)

Cell cycle organisation > cell cycle control (319):
Gohir.A09G174500, Gohir.A11G319650, Gohir.A03G128001, Gohir.D09G249600, Gohir.A13G108100, Gohir.D11G345400, Gohir.D01G166000, Gohir.D08G075500, Gohir.A13G042200, Gohir.A10G090700, Gohir.D02G186900, Gohir.A09G154800, Gohir.A01G006350, Gohir.D08G158100, Gohir.A01G174900, Gohir.A12G097800, Gohir.A11G038550, Gohir.D04G057400, Gohir.A05G206900, Gohir.A07G098000, Gohir.D06G093800, Gohir.D08G090000, Gohir.D02G231300, Gohir.D07G057300, Gohir.D11G321500,
Gohir.D04G016500, Gohir.A11G122700, Gohir.D05G087300, Gohir.D09G076400, Gohir.D13G111100, Gohir.D01G124500, Gohir.A02G000300, Gohir.D03G126300, Gohir.A09G097800, Gohir.A08G147200, Gohir.A07G092400, Gohir.D09G198300, Gohir.D11G207800, Gohir.D02G159400, Gohir.D04G042100, Gohir.D08G212100, Gohir.A11G295300, Gohir.A02G047900, Gohir.A02G090001, Gohir.D05G209200, Gohir.D13G040700, Gohir.D11G276400, Gohir.D11G201200, Gohir.D11G054200, Gohir.D13G043000,
Gohir.D12G149200, Gohir.D09G142100, Gohir.A11G306100, Gohir.A04G138700, Gohir.A05G373500, Gohir.D13G223800, Gohir.D05G087700, Gohir.A13G041900, Gohir.D06G062800, Gohir.A05G283400, Gohir.D05G239500, Gohir.D05G212900, Gohir.D07G006900, Gohir.A06G047600, Gohir.A10G082600, Gohir.D11G128000, Gohir.D09G028600, Gohir.A03G161100, Gohir.A08G096000, Gohir.A05G069500, Gohir.A09G076500, Gohir.A05G209200, Gohir.D12G122966, Gohir.A05G010200, Gohir.D04G121000,
Gohir.D07G115600, Gohir.A12G135900, Gohir.D05G291900, Gohir.A12G070500, Gohir.A03G034200, Gohir.A08G095300, Gohir.A05G290700, Gohir.A05G024300, Gohir.D11G333550, Gohir.D12G157900, Gohir.A13G222042, Gohir.D01G118400, Gohir.D05G019600, Gohir.A03G209600, Gohir.A05G205900, Gohir.A03G190200, Gohir.A07G000800, Gohir.D13G064500, Gohir.A07G052900, Gohir.A02G109700, Gohir.A10G092200, Gohir.A04G083300, Gohir.A09G189200, Gohir.D12G139900, Gohir.A10G102300,
Gohir.A05G085800, Gohir.D03G025500, Gohir.D02G203275, Gohir.D02G053000, Gohir.A13G047200, Gohir.A03G136100, Gohir.A13G117600, Gohir.A09G024100, Gohir.D02G184400, Gohir.D02G165500, Gohir.D08G168400, Gohir.D12G072000, Gohir.A10G019300, Gohir.A05G393600, Gohir.D03G028201, Gohir.A07G105200, Gohir.D02G207700, Gohir.A01G105300, Gohir.D01G086700, Gohir.D07G215000, Gohir.D05G194600, Gohir.D06G047600, Gohir.D09G110700, Gohir.A06G047000, Gohir.D06G032500,
Gohir.D13G037900, Gohir.D09G097600, Gohir.A05G221200, Gohir.A05G191300, Gohir.A05G415501, Gohir.A11G078300, Gohir.A13G011200, Gohir.A05G094000, Gohir.A07G209200, Gohir.D05G169600, Gohir.A06G122700, Gohir.A08G137300, Gohir.A12G144600, Gohir.D04G146400, Gohir.A02G152100, Gohir.A03G181400, Gohir.D05G072400, Gohir.D09G171600, Gohir.D09G105800, Gohir.A07G005200, Gohir.A06G188300, Gohir.D04G122600, Gohir.D11G328300, Gohir.A12G021000, Gohir.A09G156500,
Gohir.D07G109600, Gohir.A06G107900, Gohir.D03G069400, Gohir.A02G177100, Gohir.A03G142200, Gohir.D04G161300, Gohir.A09G204600, Gohir.A05G024500, Gohir.D05G223900, Gohir.A08G057400, Gohir.D01G117700, Gohir.D12G074700, Gohir.D10G233116, Gohir.D06G127200, Gohir.D11G082800, Gohir.D01G126700, Gohir.A09G114100, Gohir.D07G127800, Gohir.D05G094500, Gohir.A05G166600, Gohir.A11G214000, Gohir.D08G066700, Gohir.D12G198600, Gohir.D07G001200, Gohir.A05G316301,
Gohir.D09G084200, Gohir.A12G073600, Gohir.A11G195100, Gohir.D07G215300, Gohir.A11G266100, Gohir.A07G065300, Gohir.D12G088300, Gohir.D09G151850, Gohir.D10G020200, Gohir.D05G284400, Gohir.A05G254500, Gohir.A10G220850, Gohir.A13G043000, Gohir.A10G078700, Gohir.D06G110000, Gohir.A07G112100, Gohir.D03G134100, Gohir.A12G195800, Gohir.A03G037600, Gohir.A10G047001, Gohir.A03G163500, Gohir.D10G096200, Gohir.D01G006400, Gohir.D07G109300, Gohir.A09G146400,
Gohir.A13G039400, Gohir.A09G248600, Gohir.A01G137695, Gohir.A03G186900, Gohir.D03G002800, Gohir.A02G082300, Gohir.A04G106400, Gohir.A01G127800, Gohir.A06G064200, Gohir.A11G191100, Gohir.A11G205900, Gohir.A05G415801, Gohir.A01G213600, Gohir.D11G120800, Gohir.D13G011900, Gohir.A12G188300, Gohir.A08G139700, Gohir.D11G079700, Gohir.A06G094200, Gohir.D07G096900, Gohir.A01G101600, Gohir.A07G005100, Gohir.A01G121700, Gohir.D10G097200, Gohir.D13G041500,
Gohir.D04G021300, Gohir.D02G210900, Gohir.D04G122000, Gohir.D02G000600, Gohir.A01G023200, Gohir.D08G227500, Gohir.D01G109100, Gohir.A11G075000, Gohir.D11G336600, Gohir.A07G209100, Gohir.A12G154700, Gohir.D13G227125, Gohir.D09G184000, Gohir.D11G217600, Gohir.D11G333150, Gohir.D01G165700, Gohir.D11G209400, Gohir.A11G140100, Gohir.D01G212200, Gohir.A05G237400, Gohir.D04G181600, Gohir.D05G210300, Gohir.D12G021300, Gohir.D08G160701, Gohir.D01G021200,
Gohir.D09G198200, Gohir.A11G215600, Gohir.A04G121400, Gohir.A04G082200, Gohir.A09G051100, Gohir.A02G155200, Gohir.D10G225900, Gohir.D13G226150, Gohir.A08G066900, Gohir.A08G210700, Gohir.A11G326500, Gohir.D12G098000, Gohir.D04G016400, Gohir.D01G202300, Gohir.A01G133500, Gohir.D05G256100, Gohir.D10G048200, Gohir.D12G100800, Gohir.D11G146500, Gohir.A12G119150, Gohir.D12G157000, Gohir.A01G128800, Gohir.D10G072800, Gohir.A08G194300, Gohir.D03G029600,
Gohir.A05G399400, Gohir.A12G076400, Gohir.A08G211001, Gohir.D01G091600, Gohir.A09G029100, Gohir.A04G119700, Gohir.A11G115900, Gohir.D10G161900, Gohir.D11G079600, Gohir.A12G153900, Gohir.D11G197900, Gohir.D02G090300, Gohir.D09G023300, Gohir.A05G399500, Gohir.D02G151800, Gohir.A03G128300, Gohir.A09G204500, Gohir.A07G105600, Gohir.D11G311600, Gohir.A12G085300, Gohir.D11G208966, Gohir.D06G194400, Gohir.A11G316150, Gohir.A01G174500, Gohir.A01G222700,
Gohir.D07G102400, Gohir.A06G032632, Gohir.D06G019700, Gohir.A05G084500, Gohir.A04G083800, Gohir.A09G109200, Gohir.A06G022400, Gohir.D10G086500, Gohir.D11G338901, Gohir.D07G007000, Gohir.A13G057600, Gohir.D05G026000, Gohir.A09G084400, Gohir.D09G150300, Gohir.D08G106800, Gohir.A11G050800, Gohir.A11G311600, Gohir.D05G316900, Gohir.D12G081500

Cell cycle organisation > DNA replication (193):
Gohir.A06G046900, Gohir.A09G155100, Gohir.A10G219500, Gohir.A04G077200, Gohir.D05G126400, Gohir.A04G017000, Gohir.A03G029300, Gohir.D05G340400, Gohir.A05G311350, Gohir.A05G395800, Gohir.A09G123900, Gohir.A05G080500, Gohir.D13G192200, Gohir.D02G146900, Gohir.A12G202700, Gohir.D05G068000, Gohir.A03G043400, Gohir.D06G047200, Gohir.A04G043100, Gohir.A10G053000, Gohir.D12G016300, Gohir.A07G211800, Gohir.D10G232700, Gohir.A11G225900, Gohir.A05G236800,
Gohir.D04G018600, Gohir.D11G145500, Gohir.A11G139300, Gohir.A09G085500, Gohir.D10G040300, Gohir.D07G093300, Gohir.A13G001000, Gohir.A07G073600, Gohir.A11G129800, Gohir.D09G150700, Gohir.A08G223448, Gohir.D11G288000, Gohir.D05G152200, Gohir.A09G002700, Gohir.D05G017700, Gohir.D13G074100, Gohir.A10G076000, Gohir.D02G140050, Gohir.D07G082600, Gohir.D05G083500, Gohir.A04G011200, Gohir.D02G240100, Gohir.A10G220500, Gohir.D11G200300, Gohir.A07G077800,
Gohir.D07G205900, Gohir.D13G197000, Gohir.A11G319200, Gohir.A05G287700, Gohir.A05G082500, Gohir.D09G085500, Gohir.A01G006000, Gohir.A10G008200, Gohir.D03G139300, Gohir.A13G225400, Gohir.D10G229100, Gohir.A13G007600, Gohir.A02G125300, Gohir.D13G166600, Gohir.A13G139100, Gohir.A12G202300, Gohir.A07G088300, Gohir.D04G116300, Gohir.D11G280800, Gohir.A12G126200, Gohir.D05G369200, Gohir.A11G109800, Gohir.A11G277900, Gohir.A11G089700, Gohir.D01G040900,
Gohir.D10G229000, Gohir.A06G166400, Gohir.D08G197900, Gohir.A13G157700, Gohir.A11G270600, Gohir.D06G169500, Gohir.D13G230500, Gohir.D01G203100, Gohir.D03G055100, Gohir.A05G396700, Gohir.D05G004300, Gohir.A12G191000, Gohir.A03G086700, Gohir.A13G163700, Gohir.A12G016000, Gohir.A05G149600, Gohir.A03G050300, Gohir.D03G124000, Gohir.A11G230400, Gohir.D10G183600, Gohir.A03G070300, Gohir.D10G008000, Gohir.A07G199500, Gohir.A10G219600, Gohir.D12G205400,
Gohir.A12G236000, Gohir.A11G146700, Gohir.A05G016750, Gohir.D13G001900, Gohir.A01G168100, Gohir.A08G179300, Gohir.A01G051100, Gohir.D04G090500, Gohir.D05G312350, Gohir.D01G006100, Gohir.D03G153500, Gohir.D12G237200, Gohir.A08G013660, Gohir.D03G118900, Gohir.A13G000300, Gohir.D13G162800, Gohir.A13G185700, Gohir.A11G193200, Gohir.D04G072675, Gohir.D09G002500, Gohir.D07G206000, Gohir.A13G074000, Gohir.D11G338500, Gohir.A05G003900, Gohir.A03G218100,
Gohir.D13G143900, Gohir.D12G129700, Gohir.D05G095000, Gohir.A13G215400, Gohir.A13G178000, Gohir.A05G125400, Gohir.A10G039500, Gohir.D10G054800, Gohir.A03G048100, Gohir.D11G241300, Gohir.A07G199600, Gohir.D10G075500, Gohir.A13G018200, Gohir.A13G191600, Gohir.D01G159100, Gohir.D03G096700, Gohir.D07G078300, Gohir.D05G288900, Gohir.A10G173400, Gohir.D11G153400, Gohir.D05G238900, Gohir.D06G171900, Gohir.D11G114800, Gohir.D05G005100, Gohir.D11G094000,
Gohir.D03G117100, Gohir.D12G205000, Gohir.A01G214600, Gohir.D11G343400, Gohir.A13G114100, Gohir.D11G234500, Gohir.D11G135500, Gohir.D11G232200, Gohir.D13G019200, Gohir.D12G193100, Gohir.D05G085400, Gohir.A03G117000, Gohir.A01G134350, Gohir.A05G094600, Gohir.D13G219100, Gohir.D10G179900, Gohir.D04G067700, Gohir.D13G117100, Gohir.A05G065400, Gohir.A10G176900, Gohir.A05G333800, Gohir.D09G079166, Gohir.D07G218000, Gohir.A13G031400, Gohir.A03G018100,
Gohir.D13G007700, Gohir.A11G326200, Gohir.D13G186100, Gohir.D11G345100, Gohir.A07G052500, Gohir.D05G377000, Gohir.D08G024200, Gohir.D13G029400, Gohir.A04G055778, Gohir.A01G215900, Gohir.A11G324300, Gohir.A11G229200, Gohir.A05G004300, Gohir.A06G163800, Gohir.D02G106100, Gohir.D09G120700, Gohir.D04G019200, Gohir.D13G114400

Cell cycle organisation > mitosis and meiosis (353):
Gohir.1Z049461 Gohir.1Z049552 Gohir.A01G019000 Gohir.A01G053400 Gohir.A01G090600 Gohir.A01G091700 Gohir.A01G156300 Gohir.A01G176500 Gohir.A01G176651 Gohir.A01G188800 Gohir.A01G229100 Gohir.A02G016900 Gohir.A02G019100 Gohir.A02G034500 Gohir.A02G050800 Gohir.A02G086900 Gohir.A02G108901 Gohir.A02G118200 Gohir.A02G166400 Gohir.A02G178100 Gohir.A03G022700 Gohir.A03G026100 Gohir.A03G057200 Gohir.A03G059100 Gohir.A03G070300
Gohir.A03G095900 Gohir.A03G126400 Gohir.A03G129700 Gohir.A03G136500 Gohir.A03G155500 Gohir.A03G183200 Gohir.A03G210700 Gohir.A04G013900 Gohir.A04G025700 Gohir.A04G026000 Gohir.A04G095400 Gohir.A05G004300 Gohir.A05G004600 Gohir.A05G023000 Gohir.A05G025700 Gohir.A05G058600 Gohir.A05G058700 Gohir.A05G065400 Gohir.A05G076900 Gohir.A05G107100 Gohir.A05G111000 Gohir.A05G130900 Gohir.A05G226500 Gohir.A05G232400 Gohir.A05G246800
Gohir.A05G282600 Gohir.A05G292300 Gohir.A05G297300 Gohir.A05G328400 Gohir.A05G331300 Gohir.A05G331501 Gohir.A05G357600 Gohir.A05G413000 Gohir.A06G005800 Gohir.A06G041700 Gohir.A06G043800 Gohir.A06G086900 Gohir.A06G100800 Gohir.A06G101402 Gohir.A06G125300 Gohir.A06G144400 Gohir.A06G168700 Gohir.A06G184800 Gohir.A06G203800 Gohir.A06G204001 Gohir.A06G209800 Gohir.A07G009600 Gohir.A07G031600 Gohir.A07G041900 Gohir.A07G042500
Gohir.A07G046900 Gohir.A07G049320 Gohir.A07G049360 Gohir.A07G081900 Gohir.A07G114500 Gohir.A07G122700 Gohir.A07G131800 Gohir.A07G182600 Gohir.A07G186000 Gohir.A07G213150 Gohir.A07G213200 Gohir.A07G227000 Gohir.A08G026800 Gohir.A08G068100 Gohir.A08G106400 Gohir.A08G114200 Gohir.A08G128200 Gohir.A08G129300 Gohir.A08G131300 Gohir.A08G135700 Gohir.A08G165500 Gohir.A08G177200 Gohir.A08G225300 Gohir.A08G227800 Gohir.A08G241200
Gohir.A09G010200 Gohir.A09G016100 Gohir.A09G040880 Gohir.A09G041365 Gohir.A09G050300 Gohir.A09G062600 Gohir.A09G067800 Gohir.A09G084100 Gohir.A09G117000 Gohir.A09G134500 Gohir.A09G157600 Gohir.A09G172500 Gohir.A09G193600 Gohir.A09G219600 Gohir.A09G238500 Gohir.A09G244400 Gohir.A10G020800 Gohir.A10G025600 Gohir.A10G079000 Gohir.A10G080500 Gohir.A10G082700 Gohir.A10G161600 Gohir.A10G164500 Gohir.A10G164700 Gohir.A10G215100
Gohir.A10G220700 Gohir.A10G240100 Gohir.A11G010700 Gohir.A11G010800 Gohir.A11G011100 Gohir.A11G011300 Gohir.A11G028800 Gohir.A11G034000 Gohir.A11G034600 Gohir.A11G053300 Gohir.A11G058800 Gohir.A11G105400 Gohir.A11G118700 Gohir.A11G144000 Gohir.A11G157200 Gohir.A11G160200 Gohir.A11G168700 Gohir.A11G173700 Gohir.A11G173800 Gohir.A11G215400 Gohir.A11G289500 Gohir.A11G308300 Gohir.A11G313900 Gohir.A11G319200 Gohir.A12G053000
Gohir.A12G162800 Gohir.A12G186600 Gohir.A12G202700 Gohir.A12G215866 Gohir.A12G215932 Gohir.A12G223800 Gohir.A12G257850 Gohir.A12G267900 Gohir.A12G272900 Gohir.A13G013200 Gohir.A13G035800 Gohir.A13G046300 Gohir.A13G053700 Gohir.A13G055500 Gohir.A13G077700 Gohir.A13G089345 Gohir.A13G115300 Gohir.A13G120700 Gohir.A13G132500 Gohir.A13G178000 Gohir.A13G191600 Gohir.A13G196000 Gohir.A13G206700 Gohir.A13G223500 Gohir.D01G017600
Gohir.D01G029100 Gohir.D01G038350 Gohir.D01G042704 Gohir.D01G056400 Gohir.D01G061900 Gohir.D01G075900 Gohir.D01G154000 Gohir.D01G167300 Gohir.D01G167432 Gohir.D01G180700 Gohir.D01G219000 Gohir.D02G018500 Gohir.D02G022400 Gohir.D02G041300 Gohir.D02G055700 Gohir.D02G113000 Gohir.D02G149500 Gohir.D02G155000 Gohir.D02G159700 Gohir.D02G204800 Gohir.D02G232300 Gohir.D03G001700 Gohir.D03G013600 Gohir.D03G058800 Gohir.D03G062000
Gohir.D03G063300 Gohir.D03G068466 Gohir.D03G096700 Gohir.D03G107000 Gohir.D03G109100 Gohir.D03G142400 Gohir.D03G146000 Gohir.D04G003100 Gohir.D04G056500 Gohir.D04G069900 Gohir.D04G070101 Gohir.D04G105401 Gohir.D04G112220 Gohir.D04G135300 Gohir.D04G142200 Gohir.D05G005100 Gohir.D05G005500 Gohir.D05G024500 Gohir.D05G027200 Gohir.D05G060700 Gohir.D05G060800 Gohir.D05G068000 Gohir.D05G079700 Gohir.D05G107200 Gohir.D05G111400
Gohir.D05G229200 Gohir.D05G234800 Gohir.D05G248250 Gohir.D05G283800 Gohir.D05G283802 Gohir.D05G293300 Gohir.D05G297200 Gohir.D05G329400 Gohir.D05G345901 Gohir.D05G362100 Gohir.D05G372400 Gohir.D06G001600 Gohir.D06G042700 Gohir.D06G044700 Gohir.D06G086400 Gohir.D06G103000 Gohir.D06G130600 Gohir.D06G150100 Gohir.D06G176308 Gohir.D06G191600 Gohir.D06G211200 Gohir.D06G217750 Gohir.D07G009900 Gohir.D07G035400 Gohir.D07G037266
Gohir.D07G046000 Gohir.D07G046800 Gohir.D07G051200 Gohir.D07G053600 Gohir.D07G088400 Gohir.D07G118600 Gohir.D07G126600 Gohir.D07G136100 Gohir.D07G143700 Gohir.D07G149700 Gohir.D07G189401 Gohir.D07G192100 Gohir.D07G219350 Gohir.D07G234200 Gohir.D08G037601 Gohir.D08G076500 Gohir.D08G117800 Gohir.D08G134500 Gohir.D08G149500 Gohir.D08G150600 Gohir.D08G152800 Gohir.D08G156500 Gohir.D08G184200 Gohir.D08G195600 Gohir.D08G245700
Gohir.D08G248100 Gohir.D08G261900 Gohir.D09G009300 Gohir.D09G013833 Gohir.D09G014800 Gohir.D09G036500 Gohir.D09G042000 Gohir.D09G043000 Gohir.D09G053008 Gohir.D09G061500 Gohir.D09G067600 Gohir.D09G083900 Gohir.D09G131000 Gohir.D09G152900 Gohir.D09G168200 Gohir.D09G187800 Gohir.D09G221800 Gohir.D09G239400 Gohir.D09G245301 Gohir.D10G021600 Gohir.D10G026300 Gohir.D10G070800 Gohir.D10G072500 Gohir.D10G105000 Gohir.D10G168100
Gohir.D10G170700 Gohir.D10G170900 Gohir.D10G224100 Gohir.D10G232900 Gohir.D10G240300 Gohir.D10G252000 Gohir.D11G009900 Gohir.D11G010400 Gohir.D11G027300 Gohir.D11G037400 Gohir.D11G038000 Gohir.D11G056800 Gohir.D11G061900 Gohir.D11G063000 Gohir.D11G110300 Gohir.D11G123600 Gohir.D11G150400 Gohir.D11G164200 Gohir.D11G166400 Gohir.D11G174900 Gohir.D11G180800 Gohir.D11G180900 Gohir.D11G207900 Gohir.D11G227700 Gohir.D11G302900
Gohir.D11G323700 Gohir.D11G331100 Gohir.D11G338500 Gohir.D12G051300 Gohir.D12G051500 Gohir.D12G165900 Gohir.D12G189600 Gohir.D12G205400 Gohir.D12G218532 Gohir.D12G226400 Gohir.D12G259200 Gohir.D12G268300 Gohir.D12G273600 Gohir.D13G014300 Gohir.D13G034100 Gohir.D13G045401 Gohir.D13G064400 Gohir.D13G066600 Gohir.D13G071200 Gohir.D13G076900 Gohir.D13G118300 Gohir.D13G124700 Gohir.D13G135900 Gohir.D13G186100 Gohir.D13G197000
Gohir.D13G201100 Gohir.D13G211300 Gohir.D13G228300

Cell cycle organisation > cytokinesis (295):
Gohir.D07G024100, Gohir.A05G135700, Gohir.A05G100000, Gohir.A10G122200, Gohir.D12G011900, Gohir.D10G143800, Gohir.A08G011500, Gohir.A04G054021, Gohir.D08G106400, Gohir.A10G093100, Gohir.A10G178800, Gohir.D11G023000, Gohir.A01G032700, Gohir.D05G137700, Gohir.D05G033400, Gohir.D04G094400, Gohir.A02G114900, Gohir.D05G146900, Gohir.A07G202300, Gohir.A03G035400, Gohir.D12G266300, Gohir.D11G274900, Gohir.A07G013100, Gohir.A06G209500, Gohir.A06G191000,
Gohir.A11G291700, Gohir.A05G343700, Gohir.D11G013300, Gohir.D03G168900, Gohir.A03G190800, Gohir.A11G264700, Gohir.D05G046600, Gohir.A12G095000, Gohir.A13G213000, Gohir.A08G113100, Gohir.A12G232800, Gohir.A03G065600, Gohir.A09G106600, Gohir.A06G108000, Gohir.A01G133800, Gohir.A13G102200, Gohir.A13G136400, Gohir.D08G153500, Gohir.A07G140400, Gohir.D13G196100, Gohir.D10G046400, Gohir.D03G092100, Gohir.D01G023478, Gohir.A10G105000, Gohir.D10G114600,
Gohir.A11G028180, Gohir.D12G238200, Gohir.D08G125700, Gohir.D05G099800, Gohir.D03G054400, Gohir.D13G170500, Gohir.D01G080000, Gohir.A08G132100, Gohir.D04G136400, Gohir.A06G074200, Gohir.D09G066700, Gohir.D12G022600, Gohir.D02G108500, Gohir.A12G107600, Gohir.D10G047501, Gohir.D05G322500, Gohir.A01G146418, Gohir.D09G174000, Gohir.D08G227600, Gohir.D12G223700, Gohir.A11G005800, Gohir.A02G155100, Gohir.D12G255300, Gohir.D09G045300, Gohir.A09G190100,
Gohir.D04G006300, Gohir.A09G049500, Gohir.D04G082100, Gohir.A02G045700, Gohir.A08G094486, Gohir.D10G095100, Gohir.A11G060900, Gohir.A01G198600, Gohir.A03G186400, Gohir.A10G161800, Gohir.D12G234600, Gohir.A11G013000, Gohir.D01G188800, Gohir.A12G222900, Gohir.A05G409100, Gohir.A10G022500, Gohir.D04G042900, Gohir.A04G011800, Gohir.D10G023300, Gohir.D13G185500, Gohir.D12G238032, Gohir.A12G211300, Gohir.D10G185500, Gohir.D10G168300, Gohir.D01G139500,
Gohir.A10G046200, Gohir.D05G113700, Gohir.A12G266100, Gohir.A07G066900, Gohir.D11G300500, Gohir.D08G106500, Gohir.D01G013100, Gohir.A04G096600, Gohir.D04G114100, Gohir.D06G073000, Gohir.D01G065500, Gohir.A01G073700, Gohir.A03G012700, Gohir.A10G109600, Gohir.D12G172100, Gohir.D12G155800, Gohir.D11G142900, Gohir.A08G046900, Gohir.D12G233400, Gohir.D06G199400, Gohir.A05G031900, Gohir.A01G215800, Gohir.A12G254532, Gohir.D07G009500, Gohir.A05G113200,
Gohir.A13G195100, Gohir.A05G144600, Gohir.A08G161800, Gohir.D10G157500, Gohir.D08G148900, Gohir.D06G110100, Gohir.A05G167600, Gohir.D10G223000, Gohir.A05G100700, Gohir.A13G043800, Gohir.D11G097733, Gohir.D12G213900, Gohir.A08G210800, Gohir.D11G031400, Gohir.A12G152300, Gohir.D03G092000, Gohir.D13G042300, Gohir.D08G057300, Gohir.D07G012900, Gohir.A07G190001, Gohir.A01G139400, Gohir.D11G065000, Gohir.D13G140800, Gohir.A09G053900, Gohir.A07G067800,
Gohir.A10G214200, Gohir.D05G080200, Gohir.D02G009300, Gohir.D03G055900, Gohir.A12G011500, Gohir.A13G012300, Gohir.D11G275000, Gohir.A10G045100, Gohir.A09G080300, Gohir.A05G218800, Gohir.D03G073400, Gohir.D02G050900, Gohir.D03G132800, Gohir.A11G023301, Gohir.D08G210800, Gohir.D09G240500, Gohir.A05G264400, Gohir.A07G141000, Gohir.A05G372700, Gohir.A07G137700, Gohir.A02G040800, Gohir.A09G055300, Gohir.A04G087800, Gohir.A10G208060, Gohir.D10G216200,
Gohir.A03G088300, Gohir.A09G239600, Gohir.D13G071000, Gohir.D09G084400, Gohir.D13G200801, Gohir.D01G071100, Gohir.D05G100500, Gohir.D09G080300, Gohir.A01G095700, Gohir.D09G053074, Gohir.D09G052966, Gohir.A02G123000, Gohir.A04G075100, Gohir.D08G181800, Gohir.D07G145700, Gohir.A10G146100, Gohir.D09G174100, Gohir.D08G133900, Gohir.A09G203000, Gohir.A09G191300, Gohir.A09G067100, Gohir.A02G044900, Gohir.D05G000700, Gohir.A09G071300, Gohir.A12G022200,
Gohir.D06G180001, Gohir.D03G148200, Gohir.D10G200151, Gohir.A02G104200, Gohir.A13G167000, Gohir.A07G039300, Gohir.A09G052500, Gohir.D05G266900, Gohir.D05G134800, Gohir.D04G128200, Gohir.A07G156100, Gohir.A07G141150, Gohir.D07G208500, Gohir.A10G151700, Gohir.D01G131100, Gohir.A13G189100, Gohir.A05G320300, Gohir.D09G103300, Gohir.A09G084500, Gohir.A06G140366, Gohir.D11G004900, Gohir.D01G204600, Gohir.D09G184800, Gohir.D09G197100, Gohir.A08G134700,
Gohir.A03G020500, Gohir.D07G043500, Gohir.A09G044000, Gohir.D09G185800, Gohir.A10G101825, Gohir.D09G050700, Gohir.A07G009200, Gohir.A08G174200, Gohir.A04G022500, Gohir.D07G072400, Gohir.A12G237000, Gohir.A08G192800, Gohir.D12G110800, Gohir.A08G112700, Gohir.D06G211500, Gohir.D06G147000, Gohir.A11G136600, Gohir.D09G054200, Gohir.D02G051700, Gohir.D09G244300, Gohir.A12G174600, Gohir.A07G022192, Gohir.A01G011900, Gohir.A11G092850, Gohir.D03G079500,
Gohir.A08G127500, Gohir.A11G192850, Gohir.D07G160200, Gohir.D12G177300, Gohir.D13G013400, Gohir.D11G095100, Gohir.D08G155600, Gohir.A09G178500, Gohir.A11G264800, Gohir.A05G077400, Gohir.D02G191600, Gohir.A10G016600, Gohir.D03G025600, Gohir.D10G120900, Gohir.D05G374800, Gohir.A11G092900, Gohir.A05G044900, Gohir.A12G221300, Gohir.D03G156800, Gohir.D10G016700, Gohir.D08G022000, Gohir.D05G221500, Gohir.D10G165800, Gohir.D02G046400, Gohir.A12G168500,
Gohir.A13G053582, Gohir.D01G117400, Gohir.D09G071100, Gohir.D12G225500, Gohir.D01G060300, Gohir.A09G178400, Gohir.D12G267600, Gohir.D08G192900, Gohir.A11G090600, Gohir.D05G364900, Gohir.D10G163700, Gohir.A13G181800, Gohir.D07G162400, Gohir.A09G243600, Gohir.D02G211800, Gohir.D02G207200, Gohir.D07G071500, Gohir.A07G154000, Gohir.A12G233900, Gohir.D05G170600

Cell cycle organisation > organellar DNA replication (54):
Gohir.A06G073300, Gohir.D10G066200, Gohir.D07G045000, Gohir.D05G113000, Gohir.A05G274500, Gohir.D09G002800, Gohir.D02G103500, Gohir.D04G177700, Gohir.D04G017700, Gohir.D06G072000, Gohir.A11G136200, Gohir.D02G144400, Gohir.A13G072000, Gohir.A09G003000, Gohir.D05G202800, Gohir.D13G198400, Gohir.D05G076500, Gohir.A04G134500, Gohir.A11G309400, Gohir.D13G067900, Gohir.A10G064700, Gohir.A01G037200, Gohir.D01G065200, Gohir.D06G110400, Gohir.A02G105903,
Gohir.A02G088200, Gohir.D03G073100, Gohir.A08G229100, Gohir.A07G208800, Gohir.A07G040800, Gohir.D02G109600, Gohir.D08G249400, Gohir.A05G398300, Gohir.A09G230900, Gohir.A01G078100, Gohir.A06G108300, Gohir.A12G037500, Gohir.D08G224100, Gohir.A06G110404, Gohir.A04G004500, Gohir.A05G073600, Gohir.A05G199800, Gohir.D05G385400, Gohir.A08G207500, Gohir.D11G324800, Gohir.D01G024500, Gohir.D06G123600, Gohir.A13G193100, Gohir.A02G090900, Gohir.D05G276700,
Gohir.D07G214700, Gohir.D09G232000, Gohir.A05G112501, Gohir.A03G121000

Cell cycle organisation > organelle division (96):
- Gohir.D02G194900
- Gohir.A05G196101
- Gohir.D12G136100
- Gohir.D12G231000
- Gohir.A08G098000
- Gohir.D09G115428
- Gohir.A05G149000
- Gohir.A03G016800
- Gohir.D01G172200
- Gohir.A12G132500
- Gohir.A07G139700
- Gohir.D11G089300
- Gohir.A01G144000
- Gohir.A06G042301
- Gohir.D13G153400
- Gohir.A01G085100
- Gohir.D05G181100
- Gohir.A04G096200
- Gohir.D04G084400
- Gohir.A13G050300
- Gohir.D07G064300
- Gohir.D01G027950
- Gohir.D07G144800
- Gohir.A12G079000
- Gohir.A05G188200
- Gohir.A03G199400
- Gohir.A13G148900
- Gohir.D12G017700
- Gohir.A12G252100
- Gohir.A12G229900
- Gohir.A05G060900
- Gohir.A12G162200
- Gohir.D05G151500
- Gohir.D07G045600
- Gohir.A11G012200
- Gohir.A09G139200
- Gohir.A03G177700
- Gohir.D11G011400
- Gohir.D11G319900
- Gohir.D05G063100
- Gohir.A01G206800
- Gohir.D12G253400
- Gohir.D03G151100
- Gohir.D12G068400
- Gohir.D11G338600
- Gohir.A05G177700
- Gohir.D13G140300
- Gohir.A11G085200
- Gohir.D04G136000
- Gohir.D08G109600
- Gohir.D01G136700
- Gohir.A08G067500
- Gohir.D02G220700
- Gohir.A01G181100
- Gohir.A13G217900
- Gohir.D01G027900
- Gohir.A03G171500
- Gohir.D07G114700
- Gohir.D13G221666
- Gohir.A11G224802
- Gohir.A07G059500
- Gohir.D07G150100
- Gohir.D01G071400
- Gohir.D07G181100
- Gohir.D05G191300
- Gohir.D13G049100
- Gohir.A05G378800
- Gohir.A07G041500
- Gohir.A02G036200
- Gohir.A13G136000
- Gohir.A11G319300
- Gohir.D08G075900
- Gohir.A07G173100
- Gohir.D11G148400
- Gohir.A04G059300
- Gohir.A07G110900
- Gohir.A12G017032
- Gohir.A12G016966
- Gohir.A05G188160
- Gohir.D02G042900
- Gohir.A11G142100
- Gohir.D09G135400
- Gohir.A01G040200
- Gohir.D11G228900
- Gohir.D05G199200
- Gohir.D01G196200
- Gohir.D02G201400
- Gohir.D12G165500
- Gohir.D08G015300
- Gohir.D04G036800
- Gohir.D07G095000
- Gohir.A09G118600
- Gohir.A11G304500
- Gohir.A07G144200
- Gohir.A07G090300
- Gohir.D02G127801

Cell cycle organisation > germline development (43):
Gohir.D05G089600, Gohir.D08G247950, Gohir.D10G126600, Gohir.D02G089800, Gohir.A03G209700, Gohir.D11G021100, Gohir.A07G114100, Gohir.A12G143700, Gohir.A05G144200, Gohir.D12G148400, Gohir.A01G227400, Gohir.D09G128700, Gohir.A11G069600, Gohir.A05G077200, Gohir.D10G012400, Gohir.A08G138000, Gohir.D05G146600, Gohir.A10G140200, Gohir.A01G175000, Gohir.D01G217200, Gohir.D08G159250, Gohir.A02G020800, Gohir.A02G081800, Gohir.D02G024800, Gohir.D07G117800,
Gohir.A10G082928, Gohir.D01G166100, Gohir.D02G231400, Gohir.D05G080000, Gohir.A02G050600, Gohir.D11G073600, Gohir.A05G270700, Gohir.A11G021400, Gohir.D03G106200, Gohir.A05G088600, Gohir.A09G132400, Gohir.A08G007300, Gohir.D10G105500, Gohir.D05G272700, Gohir.A10G012660, Gohir.D08G017400, Gohir.A08G227600, Gohir.D09G216100
